Protein homeostasis > ubiquitin-proteasome system > ubiquitin-fold protein deconjugation > ubiquitin deconjugation > OTU deubiquitinase activities > deubiquitinase (OTU3-4)
Ceratophyllum demersum, MapMan bin assignment (PLAZA 5.0)

Identifier: 19.2.3.1.2.3
Parent bin: Protein homeostasis > ubiquitin-proteasome system > ubiquitin-fold protein deconjugation > ubiquitin deconjugation > OTU deubiquitinase activities

Genes assigned to this bin (4):
CDE02G1438, CDE04G0686, CDE04G0369, CDE02G4718
